One subsystem of EMBL GEMs marine actinobacterium PHSC20C1, a genome-scale metabolic model of marine actinobacterium PHSC20C1: 42 reactions and 1 gene.
The model file names no subsystems; reactions are grouped by the subsystem or pathway that their identifiers have in BiGG, VMH, KEGG or MetaCyc, so a group may be only a fragment of its pathway.

1. 3 hydroxyphenylacetic acid transport via diffusion extracellular to periplasm
   3 Hydroxyphenylacetic acid [extracellular space] <-> 3 Hydroxyphenylacetic acid [periplasm]
   Genes: WP_009772798.1

2. LalaDgluMdap (tripeptide) transport via diffusion (extracellular to periplasm)
   L-alanine-D-glutamate-meso-2,6-diaminoheptanedioate [extracellular space] <-> L-alanine-D-glutamate-meso-2,6-diaminoheptanedioate [periplasm]

3. 5-Dehydro-D-gluconate transport via diffusion (extracellular to periplasm)
   5-Dehydro-D-gluconate [extracellular space] <-> 5-Dehydro-D-gluconate [periplasm]

4. Agmatine transport via diffusion (extracellular to periplasm)
   Agmatine [extracellular space] <-> Agmatine [periplasm]

5. D-alanyl-D-alanine (DalaDala) transport via diffusion (extracellular to periplasm)
   D-Alanyl-D-alanine [extracellular space] <-> D-Alanyl-D-alanine [periplasm]

6. AMP transport via diffusion (extracellular to periplasm)
   AMP [extracellular space] <-> AMP [periplasm]

7. GlcNAc-anhMurNAc transport via diffusion (extracellular to periplasm)
   N-Acetyl-D-glucosamine(anhydrous)N-Acetylmuramic acid [extracellular space] <-> N-Acetyl-D-glucosamine(anhydrous)N-Acetylmuramic acid [periplasm]

8. L-arabinose transport via diffusion (extracellular to periplasm)
   L-Arabinose [extracellular space] <-> L-Arabinose [periplasm]

9. Calcium (Ca+2) transport via diffusion (extracellular to periplasm), EC 3.6.3.8
   Calcium [extracellular space] <-> Calcium [periplasm]

10. Cadmium (Cd+2) transport via diffusion (extracellular to periplasm)
   Cadmium [extracellular space] <-> Cadmium [periplasm]

11. L-Cysteinylglycine transport via diffusion (extracellular to periplasm)
   Cys-Gly [extracellular space] <-> Cys-Gly [periplasm]

12. CMP transport via diffusion (extracellular to periplasm)
   CMP [extracellular space] <-> CMP [periplasm]

13. Cobalt (Co+2) transport via diffusion (extracellular to periplasm)
   Co2+ [extracellular space] <-> Co2+ [periplasm]

14. L-carnitine transport via diffusion (extracellular to periplasm)
   L-Carnitine [extracellular space] <-> L-Carnitine [periplasm]

15. Cytidine transport via diffusion (extracellular to periplasm)
   Cytidine [extracellular space] <-> Cytidine [periplasm]

16. DAMP transport via diffusion (extracellular to periplasm)
   DAMP [extracellular space] <-> DAMP [periplasm]

17. D-arabinose transport via diffusion (extracellular to periplasm)
   D Arabinose [extracellular space] <-> D Arabinose [periplasm]
   Genes: WP_009772798.1

18. DCMP transport via diffusion (extracellular to periplasm)
   DCMP [extracellular space] <-> DCMP [periplasm]

19. DGMP transport via diffusion (extracellular to periplasm)
   DGMP [extracellular space] <-> DGMP [periplasm]

20. Deoxyguanosine transport via diffusion (extracellular to periplasm)
   Deoxyguanosine [extracellular space] <-> Deoxyguanosine [periplasm]

21. DTMP transport via diffusion (extracellular to periplasm)
   DTMP [extracellular space] <-> DTMP [periplasm]

22. D-glucuronat transport via diffusion (extracellular to periplasm)
   D-Glucuronate [extracellular space] <-> D-Glucuronate [periplasm]

23. Glycerol-3-phosphate transport via diffusion (extracellular to periplasm)
   Glycerol 3-phosphate [extracellular space] <-> Glycerol 3-phosphate [periplasm]

24. GMP transport via diffusion (extracellular to periplasm)
   GMP [extracellular space] <-> GMP [periplasm]

25. Guanosine transport via diffusion (extracellular to periplasm)
   Guanosine [extracellular space] <-> Guanosine [periplasm]

26. H2O transport via diffusion (extracellular to periplasm)
   H2O [extracellular space] <-> H2O [periplasm]
   Genes: none (spontaneous)

27. H2s transport via diffusion (extracellular to periplasm)
   Hydrogen sulfide [extracellular space] <-> Hydrogen sulfide [periplasm]

28. 3-hydroxycinnamic acid transport via diffusion (extracellular to periplasm)
   3-hydroxycinnamic acid [extracellular space] <-> 3-hydroxycinnamic acid [periplasm]

29. Mercury (Hg+2) transport via diffusion (extracellular to periplasm)
   Hg2+ [extracellular space] <-> Hg2+ [periplasm]

30. L-idonate transport via diffusion (extracellular to periplasm)
   L-Idonate [extracellular space] <-> L-Idonate [periplasm]

31. L-isoleucine transport via diffusion (extracellular to periplasm)
   L-Isoleucine [extracellular space] <-> L-Isoleucine [periplasm]

32. IMP transport via diffusion (extracellular to periplasm)
   IMP [extracellular space] <-> IMP [periplasm]

33. Lactose transport via diffusion (extracellular to periplasm)
   Lactose [extracellular space] <-> Lactose [periplasm]

34. L-leucine transport via diffusion (extracellular to periplasm)
   L-Leucine [extracellular space] <-> L-Leucine [periplasm]

35. Magnesium (Mg+2) transport via diffusion (extracellular to periplasm)
   Magnesium [extracellular space] <-> Magnesium [periplasm]

36. Ammonia transport via diffusion (extracellular to periplasm)
   Ammonium [extracellular space] <-> Ammonium [periplasm]
   Genes: none (spontaneous)

37. L-Prolinylglycine transport via diffusion (extracellular to periplasm)
   L-Prolinylglycine [extracellular space] <-> L-Prolinylglycine [periplasm]

38. Ribose transport via diffusion (extracellular to periplasm)
   D-Ribose [extracellular space] <-> D-Ribose [periplasm]

39. UMP transport via diffusion (extracellular to periplasm)
   UMP [extracellular space] <-> UMP [periplasm]

40. L-valine transport via diffusion (extracellular to periplasm)
   L-Valine [extracellular space] <-> L-Valine [periplasm]

41. XMP transport via diffusion (extracellular to periplasm)
   Xanthosine 5'-phosphate [extracellular space] <-> Xanthosine 5'-phosphate [periplasm]

42. Xanthosine transport via diffusion (extracellular to periplasm)
   Xanthosine [extracellular space] <-> Xanthosine [periplasm]

Subsystem: Transport, Outer Membrane Porin